# Arachidonic acid metabolism - Leguminivora glycinivorella (soybean pod borer)
KEGG pathway lgly00590
Organism: Leguminivora glycinivorella (soybean pod borer) (Eukaryotes > Animals > Insects > Lepidoptera)
Derived from the reference map by orthology, which does not show that the pathway is active here.
Class: Metabolism > Lipid metabolism

Reactions
  Phosphatidylcholine <=> Arachidonate. Phosphatidylcholine + H2O <=> 1-Acyl-sn-glycero-3-phosphocholine + Arachidonate (R01317, EC 3.1.1.4). Catalysed by secretory phospholipase A2: 125226196, GXIVsPLA2 (125231090), 125231396, 125236659, 125239909, 125240933; phospholipase B1, membrane-associated: 125224873; calcium-independent phospholipase A2: iPLA2-VIA (125232161).
  Prostaglandin F2alpha => 15-Keto-prostaglandin F2alpha. Prostaglandin F2alpha + NAD+ <=> 15-Keto-prostaglandin F2alpha + NADH + H+ (R02683, EC 1.1.1.141). Catalysed by 15-hydroxyprostaglandin dehydrogenase (NAD): Adh (125227727), 125227854, 125227855, 125227856, 125227858, 125227859, 125231314, 125232233, 125233472, 125233474, 125242293, 125242294.
  Prostaglandin H2 <=> Prostaglandin E2 (R02265, EC 5.3.99.3). Catalysed by microsomal prostaglandin-E synthase 2: Su(P) (125241081); cytosolic prostaglandin-E synthase: 125240472, 125241659.
  Prostaglandin E2 => (5Z,13E)-11alpha-Hydroxy-9,15-dioxoprost-5,13-dienoate. Prostaglandin E2 + NAD+ <=> (5Z,13E)-11alpha-Hydroxy-9,15-dioxoprost-5,13-dienoate + NADH + H+ (R02580, EC 1.1.1.141). Catalysed by 15-hydroxyprostaglandin dehydrogenase (NAD): Adh, 125227854, 125227855, 125227856, 125227858, 125227859, 125231314, 125232233, 125233472, 125233474, 125242293, 125242294.
  (5Z,13E)-11alpha-Hydroxy-9,15-dioxoprost-5,13-dienoate => (5Z)-11alpha-Hydroxy-9,15-dioxoprostanoate. (5Z)-11alpha-Hydroxy-9,15-dioxoprostanoate + NAD+ <=> (5Z,13E)-11alpha-Hydroxy-9,15-dioxoprost-5,13-dienoate + NADH + H+ (R04556, EC 1.3.1.48). Catalysed by prostaglandin reductase 1: 125230011, 125230012, 125230013.
  (5Z,13E)-11alpha-Hydroxy-9,15-dioxoprost-5,13-dienoate => (5Z)-11alpha-Hydroxy-9,15-dioxoprostanoate. (5Z)-11alpha-Hydroxy-9,15-dioxoprostanoate + NADP+ <=> (5Z,13E)-11alpha-Hydroxy-9,15-dioxoprost-5,13-dienoate + NADPH + H+ (R04557, EC 1.3.1.48). Catalysed by prostaglandin reductase 1: 125230011, 125230012, 125230013.
  Prostaglandin E2 => Prostaglandin F2alpha. Prostaglandin F2alpha + NADP+ <=> Prostaglandin E2 + NADPH + H+ (R02581, EC 1.1.1.184, 1.1.1.189). Catalysed by carbonyl reductase 1: 125227238, 125227279, 125227995, 125229609, 125237474, 125237480, 125237653, 125237654, 125238120, 125242062.
  Prostaglandin H2 <=> Prostaglandin D2 (R02266, EC 5.3.99.2). Catalysed by prostaglandin-H2 D-isomerase / glutathione transferase: 125230923, 125231201, 125236881.
  Prostaglandin H2 => Prostaglandin F2alpha. Thioredoxin + Prostaglandin H2 <=> Thioredoxin disulfide + Prostaglandin F2alpha (R09506, EC 1.11.1.20). Catalysed by prostamide/prostaglandin F2alpha synthase: 125237001.
  Leukotriene A4 => Leukotriene B4. Leukotriene A4 + H2O <=> Leukotriene B4 (R03057, EC 3.3.2.6). Catalysed by leukotriene-A4 hydrolase: 125234663.
  Leukotriene B4 => 12-Keto-leukotriene B4. Leukotriene B4 + NAD+ <=> 12-Keto-leukotriene B4 + H+ + NADH (R03863, EC 1.3.1.48). Catalysed by prostaglandin reductase 1: 125230011, 125230012, 125230013.
  Leukotriene B4 => 12-Keto-leukotriene B4. Leukotriene B4 + NADP+ <=> 12-Keto-leukotriene B4 + H+ + NADPH (R03864, EC 1.3.1.48). Catalysed by prostaglandin reductase 1: 125230011, 125230012, 125230013.
  Leukotriene C4 => Leukotriene D4. Leukotriene C4 + H2O <=> Leukotriene D4 + L-Glutamate (R09875, EC 3.4.19.14). Catalysed by gamma-glutamyltranspeptidase / glutathione hydrolase / leukotriene-C4 hydrolase: 125230142, 125230677.
